A KEGG organism pathway
Organism: Coxiella mudrowiae (Prokaryotes > Bacteria > other Gammaproteobacteria > Coxiella)
Projected from a reference pathway through KEGG orthologs, so not all of it need apply to this organism.

Interactions and regulation (reference wiring, genes placed by orthology)
  Key: -> activation, -| inhibition, => induced expression, =| repressed expression, --- binding, -+- dissociation, ..> indirect effect, -/- lost interaction, ... state change.
  Orthophosphate is linked to phoR (relation type not given)
  phoR -> phoB (phosphorylation)

Genes
  phoR (CleRT_12600): Phosphate regulon sensor protein [K07636; EC 2.7.13.3]
  phoB (CleRT_12590): Phosphate regulon transcriptional regulatory protein [K07657]
  CleRT_05190: Endopeptidase [K04771; EC 3.4.21.107]
  CleRT_06630: Endopeptidase [K04771; EC 3.4.21.107]
  dnaA (CleRT_00010): Chromosomal replication initiator protein DnaA [K02313]
  csrA1 (CleRT_00650): Carbon storage regulator [K03563]
  csrA2 (CleRT_10040): Carbon storage regulator [K03563]
  CleRT_14840: Type I secretion outer membrane protein [K12340]

The pathway described above: Two-component system - Coxiella mudrowiae
KEGG pathway cey02020
Class: Environmental Information Processing > Signal transduction

Two-component signal transduction systems enable bacteria to sense, respond, and adapt to changes in their environment or in their intracellular state. Each two-component system consists of a sensor protein-histidine kinase (HK) and a response regulator (RR). In the prototypical two-component pathway, the sensor HK phosphorylates its own conserved His residue in response to a signal(s) in the environment. Subsequently, the phosphoryl group of HK is transferred onto a specific Asp residue on the RR. The activated RR can then effect changes in cellular physiology, often by regulating gene expression. Two-component pathways thus often enable cells to sense and respond to stimuli by inducing changes in transcription.
